Pathway: Cationic antimicrobial peptide (CAMP) resistance - Ferrigenium kumadai
KEGG pathway fku01503
Organism: Ferrigenium kumadai (Prokaryotes > Bacteria > Betaproteobacteria > Ferrigenium)
The steps and any description are KEGG's general ones. This genome's genes are matched to them by orthology.
Class: Human Diseases > Drug resistance: antimicrobial

[Interactions and regulation (reference wiring, genes placed by orthology)]
  acrA/FGKAn22_06110 [acrA] binds acrB group (acrB, FGKAn22_03250 [acrB], FGKAn22_06120 [acrB], FGKAn22_20530 [acrB]).
  The complex of acrA/FGKAn22_06110 [acrA] + acrB group binds FGKAn22_13270 [tolC]/FGKAn22_23620 [tolC].
  lpxA activates KDO2-lipid A.

[Genes]
  FGKAn22_09100: UDP-4-amino-4-deoxy-L-arabinose-oxoglutarate aminotransferase [K10012; EC 2.4.2.53]
  FGKAn22_09130: polysaccharide deacetylase [K13014; EC 3.5.1.-]
  amiC (FGKAn22_09640): N-acetylmuramoyl-L-alanine amidase [K01448; EC 3.5.1.28]
  FGKAn22_09810: peptidase [K04771; EC 3.4.21.107]
  dsbA (FGKAn22_01340): thiol:disulfide interchange protein [K03673; EC 1.8.4.15]
  FGKAn22_03240: hemolysin
  FGKAn22_06110: hypothetical protein [K03585]
  FGKAn22_20540: hemolysin
  acrA (FGKAn22_23840): MexX family efflux pump subunit [K03585]
  FGKAn22_03250: multidrug transporter AcrB [K18138]
  FGKAn22_06120: acriflavin resistance protein [K18138]
  FGKAn22_20530: multidrug efflux RND transporter permease subunit [K18138]
  acrB (FGKAn22_23830): multidrug efflux RND transporter permease subunit [K18138]
  FGKAn22_13270: protein CyaE [K12340]
  FGKAn22_23620: outer membrane protein [K12340]
  lpxA (FGKAn22_12020): acyl-[acyl-carrier-protein]--UDP-N-acetylglucosam ine O-acyltransferase [K00677; EC 2.3.1.129]
  FGKAn22_11240: hypothetical protein [K14205; EC 2.3.2.3]
